# Pentose and glucuronate interconversions - Kocuria varians
KEGG pathway kvr00040
Organism: Kocuria varians (Prokaryotes > Bacteria > Actinomycetota > Kocuria)
Projected from a reference pathway through KEGG orthologs, so not all of it need apply to this organism.
Class: Metabolism > Carbohydrate metabolism

Reactions
UDP-glucose <=> UDP-glucuronate. UDP-glucose + H2O + 2 NAD+ <=> UDP-glucuronate + 2 NADH + 2 H+ (R00286, EC 1.1.1.22). Catalysed by UDPglucose 6-dehydrogenase: rkpK (CIB50_0001862).
Xylitol <=> D-Xylulose. Xylitol + NAD+ <=> D-Xylulose + NADH + H+ (R01896, EC 1.1.1.14). Catalysed by L-iditol 2-dehydrogenase: CIB50_0000672.
D-Xylulose <=> D-Xylulose 5-phosphate. ATP + D-Xylulose <=> ADP + D-Xylulose 5-phosphate (R01639, EC 2.7.1.17). Catalysed by xylulokinase: glpK_1 (CIB50_0001339), xylB_2 (CIB50_0001340).
D-Glucose 1-phosphate => UDP-glucose. UTP + D-Glucose 1-phosphate <=> Diphosphate + UDP-glucose (R00289, EC 2.7.7.9). Catalysed by UTP--glucose-1-phosphate uridylyltransferase: gtaB (CIB50_0002470).
D-Ribulose 5-phosphate <=> D-Xylulose 5-phosphate (R01529, EC 5.1.3.1). Catalysed by ribulose-phosphate 3-epimerase: rpe (CIB50_0001966).
